Organism: Yeosuana aromativorans. Proteins placed by automatic annotation (unreviewed entries).

Member: dTDP-4-dehydrorhamnose 3,5-epimerase (EC 5.1.3.13). Genes: rmlC (GCM10007962_26210, A0A8J3BR71)
  dTDP-4-dehydro-6-deoxy-alpha-D-glucose = dTDP-4-dehydro-beta-L-rhamnose [RHEA:16969]
Member: dTDP-4-dehydrorhamnose reductase (EC 1.1.1.133). Genes: GCM10007962_25280 (A0A8J3FHT0), rmlD (GCM10007962_26220, A0A8J3FKW8)
  dTDP-beta-L-rhamnose + NADP(+) = dTDP-4-dehydro-beta-L-rhamnose + NADPH + H(+) [RHEA:21796]

Pathway: dTDP-L-rhamnose biosynthesis (carbohydrate biosynthesis) in Yeosuana aromativorans.
